Heme O biosynthesis in Microbacterium marinum

Class: Porphyrin-containing compound metabolism. Proteins placed by automatic annotation (unreviewed entries).

Sub-pathway: heme O from protoheme
Step 1 of 1: heme o synthase (EC 2.5.1.141). Genes: ctaB (BKA24_002265, A0A7W7BRM6)
  heme b + (2E,6E)-farnesyl diphosphate + H2O = Fe(II)-heme o + diphosphate [RHEA:28070]
